Pathway: Aminobenzoate degradation - Cronobacter dublinensis
KEGG pathway cdm00627
Organism: Cronobacter dublinensis (Prokaryotes > Bacteria > Enterobacteria > Cronobacter)
The steps and any description are KEGG's general ones. This genome's genes are matched to them by orthology.
Class: Metabolism > Xenobiotics biodegradation and metabolism

[Reactions]
  Benzoyl phosphate => Benzoate. Benzoyl phosphate + H2O <=> Benzoate + Orthophosphate (R01421, EC 3.6.1.7). Catalysed by acylphosphatase: AFK67_07475.
  Phenol => 4-Hydroxybenzoate. 4-Hydroxybenzoate <=> Phenol + CO2 (R01238, EC 4.1.1.61). Catalysed by vanillate/4-hydroxybenzoate decarboxylase subunit C: AFK67_16355; flavin prenyltransferase: AFK67_14335, AFK67_16360; vanillate/4-hydroxybenzoate decarboxylase subunit D: AFK67_16350.
